alpha-Linolenic acid metabolism - Leucobacter triazinivorans
KEGG pathway ltr00592
Organism: Leucobacter triazinivorans (Prokaryotes > Bacteria > Actinomycetota > Leucobacter)
Derived from the reference map by orthology, which does not show that the pathway is active here.
Class: Metabolism > Lipid metabolism

Reactions:
OPC8-CoA => trans-2-Enoyl-OPC8-CoA. OPC8-CoA + FAD <=> trans-2-Enoyl-OPC8-CoA + FADH2 (R07888, EC 1.3.3.6). Catalysed by acyl-CoA oxidase: EVS81_12475.
3-Oxo-OPC8-CoA => OPC6-CoA. OPC6-CoA + Acetyl-CoA <=> CoA + 3-Oxo-OPC8-CoA (R07891, EC 2.3.1.16). Catalysed by acetyl-CoA acyltransferase: EVS81_00585.
OPC6-CoA => trans-2-Enoyl-OPC6-CoA. OPC6-CoA + FAD <=> trans-2-Enoyl-OPC6-CoA + FADH2 (R07892, EC 1.3.3.6). Catalysed by acyl-CoA oxidase: EVS81_12475.
3-Oxo-OPC6-CoA => OPC4-CoA. OPC4-CoA + Acetyl-CoA <=> CoA + 3-Oxo-OPC6-CoA (R07895, EC 2.3.1.16). Catalysed by acetyl-CoA acyltransferase: EVS81_00585.
OPC4-CoA => trans-2-Enoyl-OPC4-CoA. OPC4-CoA + FAD <=> trans-2-Enoyl-OPC4-CoA + FADH2 (R07896, EC 1.3.3.6). Catalysed by acyl-CoA oxidase: EVS81_12475.
3-Oxo-OPC4-CoA => (+)-7-Isojasmonic acid CoA. (+)-7-Isojasmonic acid CoA + Acetyl-CoA <=> CoA + 3-Oxo-OPC4-CoA (R07899, EC 2.3.1.16). Catalysed by acetyl-CoA acyltransferase: EVS81_00585.
